Organism: Asparagus officinalis
Source: MapMan bin assignment (PLAZA 5.0)

Subgroup 1 (3):
evm.TU.AsparagusV1_05.765.V1.1, evm.TU.AsparagusV1_05.1128.V1.1, evm.TU.AsparagusV1_01.3545.V1.1

Subgroup 2 (2):
evm.TU.AsparagusV1_03.415.V1.1, evm.TU.AsparagusV1_07.3372.V1.1

MapMan bin: Chromatin organisation > DNA methylation > cytosine methylation reader activities
Identifier: 12.5.4
Parent bin: Chromatin organisation > DNA methylation
Child terms with annotated genes: Chromatin organisation > DNA methylation > cytosine methylation reader activities > methylation reader (MBD1-4/12) (3); Chromatin organisation > DNA methylation > cytosine methylation reader activities > methylation reader (MBD10-11) (2)
